Biotin biosynthesis in Tremella mesenterica

Class: Cofactor biosynthesis. Proteins placed by automatic annotation (unreviewed entries).

Other members. Genes: M231_03963 (A0A4V1M415)
